A KEGG organism pathway
Organism: Paenibacillus hexagrammi (Prokaryotes > Bacteria > Bacilli > Paenibacillus)
Derived from the reference map by orthology, which does not show that the pathway is active here.
Only part of this genome's gene assignments is listed here.

Reaction sequence 1 (genes listed for only part of it):
1) Malonyl-[acyl-carrier protein] => Malonyl-[acp] methyl ester. Reaction R09543.
2) Malonyl-[acp] methyl ester => 3-Ketoglutaryl-[acp] methyl ester. Malonyl-[acp] methyl ester + Malonyl-[acyl-carrier protein] <=> 3-Ketoglutaryl-[acp] methyl ester + CO2 + Acyl-carrier protein (R10115, EC 2.3.1.179). Catalysed by 3-oxoacyl-[acyl-carrier-protein] synthase II: fabF (L0M14_09505), fabF (L0M14_17250).
3) 3-Ketoglutaryl-[acp] methyl ester => 3-Hydroxyglutaryl-[acp] methyl ester. 3-Ketoglutaryl-[acp] methyl ester + NADPH + H+ <=> 3-Hydroxyglutaryl-[acp] methyl ester + NADP+ (R10116, EC 1.1.1.100). Catalysed by 3-oxoacyl-[acyl-carrier protein] reductase: fabG (L0M14_09495), fabG (L0M14_10005), L0M14_21555, L0M14_25790.
4) 3-Hydroxyglutaryl-[acp] methyl ester => Enoylglutaryl-[acp] methyl ester. 3-Hydroxyglutaryl-[acp] methyl ester <=> Enoylglutaryl-[acp] methyl ester + H2O (R10117, EC 4.2.1.59). Catalysed by 3-hydroxyacyl-[acyl-carrier-protein] dehydratase: fabZ (L0M14_27610).
5) Enoylglutaryl-[acp] methyl ester => Glutaryl-[acp] methyl ester. Reaction R10118.
6) Glutaryl-[acp] methyl ester => 3-Ketopimeloyl-[acp] methyl ester. Glutaryl-[acp] methyl ester + Malonyl-[acyl-carrier protein] <=> 3-Ketopimeloyl-[acp] methyl ester + CO2 + Acyl-carrier protein (R10119, EC 2.3.1.179). Catalysed by 3-oxoacyl-[acyl-carrier-protein] synthase II: fabF.
7) 3-Ketopimeloyl-[acp] methyl ester => 3-Hydroxypimeloyl-[acp] methyl ester. 3-Ketopimeloyl-[acp] methyl ester + NADPH + H+ <=> 3-Hydroxypimeloyl-[acp] methyl ester + NADP+ (R10120, EC 1.1.1.100). Catalysed by 3-oxoacyl-[acyl-carrier protein] reductase: fabG, L0M14_21555, L0M14_25790.
8) 3-Hydroxypimeloyl-[acp] methyl ester => Enoylpimeloyl-[acp] methyl ester. 3-Hydroxypimeloyl-[acp] methyl ester <=> Enoylpimeloyl-[acp] methyl ester + H2O (R10121, EC 4.2.1.59). Catalysed by 3-hydroxyacyl-[acyl-carrier-protein] dehydratase: fabZ.
9) Enoylpimeloyl-[acp] methyl ester => Pimeloyl-[acyl-carrier protein] methyl ester. Reaction R10122.
10) Pimeloyl-[acyl-carrier protein] methyl ester => Pimeloyl-[acyl-carrier protein]. Reaction R09725.

Further reactions:
Dethiobiotin => Biotin. Dethiobiotin + Sulfur donor + 2 S-Adenosyl-L-methionine + 2 e- + 2 H+ <=> Biotin + 2 L-Methionine + 2 5'-Deoxyadenosine (R01078, EC 2.8.1.6). Catalysed by biotin synthase: bioB (L0M14_24850).
Biotin => Biotinyl-5'-AMP. ATP + Biotin <=> Diphosphate + Biotinyl-5'-AMP (R01074, EC 6.3.4.15). Catalysed by BirA family transcriptional regulator, biotin operon repressor / biotin---[acetyl-CoA-carboxylase] ligase: L0M14_14485.
Biotinyl-5'-AMP => Holo-[carboxylase]. Biotinyl-5'-AMP + Apo-[carboxylase] <=> AMP + Holo-[carboxylase] (R05145, EC 6.3.4.15). Catalysed by BirA family transcriptional regulator, biotin operon repressor / biotin---[acetyl-CoA-carboxylase] ligase: L0M14_14485.

The pathway described above: Biotin metabolism - Paenibacillus hexagrammi
KEGG pathway phex00780
Class: Metabolism > Metabolism of cofactors and vitamins

Biotin (vitamin H or vitamin B7) is the essential cofactor of biotin-dependent carboxylases, such as pyruvate carboxylase and acetyl-CoA carboxylase. Mammals cannot synthesize biotin, while in bacteria, fungi, and plants it is synthesized from pimelate thioester through different pathways. In E. coli and many organisms, pimelate thioester is derived from malonyl-ACP. The pathway starts with the methylation to malonyl-ACP methyl ester, followed by the fatty acid chain elongation cycle to form pimeloyl-ACP methyl ester, which is then demethylated to form pimeloyl-ACP. Pimeloyl-ACP is converted to biotin through the final four steps in the biotin bicyclic ring assembly, which are conserved among biotin-producing organisms. In B. subtilis, biotin is derived from pimeloyl-ACP formed by oxidative cleavage of long-chain acyl-ACPs. Some bacteria synthesize biotin from pimeloyl-CoA derived from pimelate. Biotin is covalently attached to biotin-dependent carboxylase by biotin protein ligase, also known as holocarboxylase synthase in mammals, to form an active holocarboxylase. After degradation of the biotinylated carboxylase into biocytin, it is further degraded by biotinidase to release free biotin, which is recycled in holocarboxylase synthesis. Biotin is catabolized by beta-oxidation of the valeric acid side chain or oxidation of sulfur in the heterocyclic ring.
